Organism: Kosakonia arachidis. Proteins placed by automatic annotation (unreviewed entries).

Sub-pathway: precorrin-2 from uroporphyrinogen III
Step 1 of 1: uroporphyrinogen-III C-methyltransferase (EC 2.1.1.107); precorrin-2 dehydrogenase (EC 1.3.1.76); sirohydrochlorin ferrochelatase (EC 4.99.1.4). Genes: cysG (SAMN05192562_10842, A0A1I7E006)
  uroporphyrinogen III + 2 S-adenosyl-L-methionine = precorrin-2 + 2 S-adenosyl-L-homocysteine + H(+) [RHEA:32459]
  precorrin-2 + NAD(+) = sirohydrochlorin + NADH + 2 H(+) [RHEA:15613]
  siroheme + 2 H(+) = sirohydrochlorin + Fe(2+) [RHEA:24360]
Step 1 of 1: uroporphyrinogen-III C-methyltransferase (EC 2.1.1.107); sirohydrochlorin ferrochelatase (EC 4.99.1.4); precorrin-2 dehydrogenase (EC 1.3.1.76). Genes: cysG (SAMN05192562_102241, A0A1I7B2W7)
  uroporphyrinogen III + 2 S-adenosyl-L-methionine = precorrin-2 + 2 S-adenosyl-L-homocysteine + H(+) [RHEA:32459]
  siroheme + 2 H(+) = sirohydrochlorin + Fe(2+) [RHEA:24360]
  precorrin-2 + NAD(+) = sirohydrochlorin + NADH + 2 H(+) [RHEA:15613]

Pathway: siroheme biosynthesis (porphyrin-containing compound metabolism) in Kosakonia arachidis.
